Organism: Dialister hominis. Proteins placed by automatic annotation (unreviewed entries).

Sub-pathway: GMP from XMP (L-Gln route)
Step 1 of 1: GMP synthase (glutamine-hydrolyzing) (EC 6.3.5.2). Genes: guaA (Dia5BBH33_13610, A0A8D4UUW1)
  XMP + L-glutamine + ATP + H2O = GMP + L-glutamate + AMP + diphosphate + 2 H(+) [RHEA:11680]

Pathway: GMP biosynthesis (purine metabolism) in Dialister hominis.
